One subsystem of EMBL GEMs Amycolatopsis halophila YIM 93223, a genome-scale metabolic model of Amycolatopsis halophila YIM 93223: 4 reactions and 5 genes.
The model file names no subsystems; reactions are grouped by the subsystem or pathway that their identifiers have in BiGG, VMH, KEGG or MetaCyc, so a group may be only a fragment of its pathway.

- L-Glutamate + H+ → 4-Aminobutanoate + CO2 in the cytosol. Glutamate Decarboxylase (EC 4.1.1.15), encoded by WP_034269255.1.
- L-Glutamate + H2O + NAD+ → 2-Oxoglutarate + H+ + NADH + Ammonium in the cytosol. Glutamate dehydrogenase  NAD (EC 1.4.1.4), encoded by WP_034271913.1 or WP_034273843.1.
- L-Glutamate + H2O + NADP+ ⇌ 2-Oxoglutarate + H+ + NADPH + Ammonium in the cytosol. Glutamate dehydrogenase (NADP) (EC 1.4.1.4), encoded by WP_034271913.1.
- 2-Oxoglutarate + L-Glutamine + H+ + NADPH → 2 L-Glutamate + NADP+ in the cytosol. Glutamate synthase (NADPH) (EC 1.4.1.13), encoded by WP_034271956.1 and WP_034271958.1.

Subsystem: Glutamate metabolism